Carbohydrate-active enzymes of one genome, by CAZy family (locus or protein name [GenBank protein]).
Glycoside Hydrolases (GH) in 64 proteins; GlycosylTransferases (GT) in 45 proteins; Polysaccharide Lyases (PL) in 1 proteins; Carbohydrate Esterases (CE) in 5 proteins; Carbohydrate-Binding Modules (CBM) in 13 proteins

GH1
  EJW24_20265 [AZQ30634.1]
  EJW24_14400 [AZQ29562.1]
  EJW24_08305 [AZQ28477.1]
  EJW24_09460 [AZQ28682.1]
  EJW24_06435 [AZQ28151.1]
  EJW24_07085 [AZQ28263.1]
  EJW24_08215 [AZQ28460.1]
  EJW24_11135 [AZQ28983.1]
GH2
  EJW24_16380 [AZQ29924.1]
GH3
  EJW24_18930 [AZQ30392.1]
  EJW24_11175 (BglX) [AZQ28990.1]
GH4
  EJW24_26330 [AZQ31719.1]
  EJW24_15940 [AZQ29844.1]
  EJW24_18065 [AZQ30231.1]
  EJW24_02550 [AZQ27430.1]
  EJW24_00365 [AZQ27044.1]
  EJW24_17680 [AZQ30159.1]
  EJW24_02930 [AZQ27497.1]
GH5+CBM35
  EJW24_08210 [AZQ28459.1]
GH8
  EJW24_03605 [AZQ27619.1]
  EJW24_03645 [AZQ27626.1]
GH13
  EJW24_26320 (TreC) [AZQ31717.1]
  EJW24_11995 [AZQ29134.1]
  EJW24_03345 [AZQ27573.1]
  EJW24_15085 [AZQ29688.1]
GH18
  EJW24_18240 [AZQ30264.1]
GH23
  EJW24_06160 (MltC) [AZQ31852.1]
  EJW24_25295 [AZQ31542.1]
  EJW24_09120 (MltF) [AZQ28617.1]
  EJW24_00680 [AZQ27104.1]
  EJW24_12625 (EmtA) [AZQ29246.1]
GH23+CBM50+CBM50
  EJW24_24055 [AZQ31315.1]
GH24
  EJW24_22460 [AZQ31027.1]
  EJW24_18480 [AZQ30309.1]
GH31
  EJW24_20240 [AZQ30629.1]
  EJW24_02920 [AZQ27495.1]
GH32
  EJW24_22130 [AZQ30967.1]
  EJW24_07025 [AZQ31868.1]
GH33
  EJW24_16265 [AZQ29904.1]
GH36
  EJW24_01960 [AZQ27322.1]
GH37
  EJW24_12635 [AZQ29248.1]
  EJW24_03710 (TreF) [AZQ27638.1]
GH42
  EJW24_26555 [AZQ31764.1]
  EJW24_22910 [AZQ31108.1]
GH43
  EJW24_24630 [AZQ31416.1]
GH43+CBM91
  EJW24_25985 [AZQ31660.1]
  EJW24_06035 [AZQ28079.1]
GH53
  EJW24_22915 [AZQ31109.1]
GH77
  EJW24_04140 [AZQ27720.1]
GH78
  EJW24_14805 [AZQ29639.1]
GH102
  EJW24_07455 [AZQ28333.1]
GH103
  EJW24_08390 [AZQ28494.1]
GH104
  EJW24_10680 [AZQ31898.1]
GH105
  EJW24_12165 [AZQ29161.1]
GH186
  EJW24_19150 (MdoG) [AZQ31996.1]
  EJW24_14490 [AZQ29580.1]
GHnc
  EJW24_03350 [AZQ27574.1]
  EJW24_17510 [AZQ30130.1]
  EJW24_18975 (YceG) [AZQ31990.1]
GT2
  EJW24_03635 [AZQ31836.1]
  EJW24_00315 (PgaC) [AZQ27034.1]
  EJW24_11590 [AZQ29067.1]
  EJW24_03150 [AZQ27538.1]
  EJW24_11580 [AZQ29066.1]
  EJW24_03175 [AZQ27543.1]
  EJW24_19145 (MdoH) [AZQ30428.1]
  EJW24_03585 (BcsA) [AZQ27615.1]
  EJW24_11495 [AZQ29049.1]
  EJW24_03215 [AZQ27551.1]
  EJW24_03140 [AZQ27536.1]
  EJW24_03835 [AZQ27661.1]
  EJW24_11485 [AZQ29047.1]
GT4
  EJW24_11585 [AZQ31908.1]
  EJW24_03155 [AZQ27539.1]
  EJW24_03160 [AZQ27540.1]
  EJW24_11500 [AZQ29050.1]
  EJW24_19500 [AZQ30489.1]
  EJW24_03185 [AZQ27545.1]
GT4+GT2
  EJW24_26005 [AZQ31663.1]
GT5
  EJW24_04095 (GlgA) [AZQ27711.1]
GT9
  EJW24_03190 (RfaC) [AZQ27546.1]
  EJW24_18340 [AZQ30284.1]
  EJW24_03165 (RfaQ) [AZQ27541.1]
  EJW24_03195 (RfaF) [AZQ27547.1]
GT19
  EJW24_24210 [AZQ31338.1]
GT20
  EJW24_12150 [AZQ29158.1]
GT26
  EJW24_01470 [AZQ27236.1]
GT28
  EJW24_24730 (MurG) [AZQ31436.1]
GT30
  EJW24_03145 [AZQ27537.1]
GT35
  EJW24_04100 [AZQ27712.1]
  EJW24_04135 [AZQ27719.1]
GT51
  EJW24_24370 [AZQ31369.1]
  EJW24_05020 [AZQ27889.1]
  EJW24_04235 [AZQ27738.1]
  EJW24_09285 [AZQ28649.1]
GT56
  EJW24_01480 [AZQ27238.1]
GT83
  EJW24_03850 [AZQ27664.1]
GT111+GT8
  EJW24_11570 [AZQ29064.1]
GT119
  EJW24_24735 (FtsW) [AZQ31437.1]
  EJW24_21215 (RodA) [AZQ30796.1]
GT120
  EJW24_01475 [AZQ27237.1]
GT121
  EJW24_03180 [AZQ27544.1]
PL22
  EJW24_07000 [AZQ28247.1]
CE4
  EJW24_15360 (PuuE) [AZQ29736.1]
CE4+GH153
  EJW24_00310 (PgaB) [AZQ27033.1]
CE8
  EJW24_20585 [AZQ30697.1]
CE9
  EJW24_21050 [AZQ30773.1]
CE11
  EJW24_24700 [AZQ31430.1]
CBM34+GH13
  EJW24_23360 [AZQ31194.1]
CBM41+CBM48+GH13
  EJW24_24385 (PulA) [AZQ31371.1]
CBM48+GH13
  EJW24_04085 (GlgX) [AZQ27709.1]
  EJW24_04080 [AZQ27708.1]
CBM50
  EJW24_06525 [AZQ28168.1]
  EJW24_15705 (LysM) [AZQ29801.1]
  EJW24_07775 (NlpD) [AZQ28393.1]
  EJW24_12255 (MepM) [AZQ29179.1]

Name of this entry: Klebsiella pneumoniae T4.